Pathway: Integrated stress response (ISR) signaling pathway - Lawsonella clevelandensis
KEGG pathway cbq04156
Organism: Lawsonella clevelandensis (Prokaryotes > Bacteria > Actinomycetota > Lawsonella)
Derived from the reference map by orthology, which does not show that the pathway is active here.
Class: Cellular Processes > Cell growth and death

Genes
  AL705_03135: tRNA-Met [K14230]
  AL705_06665: tRNA-Met [K14230]
  AL705_07360: tRNA-Met [K14230]
  dnaK (AL705_05485): molecular chaperone DnaK [K04043]
  groEL (AL705_02575): molecular chaperone GroEL [K04077; EC 5.6.1.7]
  groEL (AL705_03425): molecular chaperone GroEL [K04077; EC 5.6.1.7]
